Oxidative phosphorylation in Syncephalis pseudoplumigaleata

Class: Energy metabolism. Proteins placed by automatic annotation (unreviewed entries).

Member: cytochrome-c oxidase (EC 7.1.1.9). Genes: SYNPS1DRAFT_17839 (A0A4P9YVV9), SYNPS1DRAFT_26767 (A0A4P9Z6U3)
  4 Fe(II)-[cytochrome c] + O2 + 8 H(+)(in) = 4 Fe(III)-[cytochrome c] + 2 H2O + 4 H(+)(out) [RHEA:11436]
Other members. Genes: SYNPS1DRAFT_31609 (A0A4P9YU81)
